Peptidoglycan biosynthesis in Nitrosomonas marina

Class: Cell wall biogenesis. Proteins placed by automatic annotation (unreviewed entries).

Member: D-alanine--D-alanine ligase (EC 6.3.2.4). Genes: ddl (SAMN05216326_10482, A0A1H9ZID8)
  2 D-alanine + ATP = D-alanyl-D-alanine + ADP + phosphate + H(+) [RHEA:11224]
Member: UDP-N-acetylmuramate dehydrogenase (EC 1.3.1.98). Genes: murB (SAMN05216326_10481, A0A1H9ZII3)
  UDP-N-acetyl-alpha-D-muramate + NADP(+) = UDP-N-acetyl-3-O-(1-carboxyvinyl)-alpha-D-glucosamine + NADPH + H(+) [RHEA:12248]
Member: UDP-N-acetylmuramoyl-L-alanine--D-glutamate ligase (EC 6.3.2.9). Genes: murD (SAMN05216326_10477, A0A1H9ZKL7)
  UDP-N-acetyl-alpha-D-muramoyl-L-alanine + D-glutamate + ATP = UDP-N-acetyl-alpha-D-muramoyl-L-alanyl-D-glutamate + ADP + phosphate + H(+) [RHEA:16429]
Member: UDP-N-acetylglucosamine 1-carboxyvinyltransferase (EC 2.5.1.7). Genes: murA (SAMN05216326_10658, A0A1I0A7I4)
  phosphoenolpyruvate + UDP-N-acetyl-alpha-D-glucosamine = UDP-N-acetyl-3-O-(1-carboxyvinyl)-alpha-D-glucosamine + phosphate [RHEA:18681]
Member: UDP-N-acetylmuramate--L-alanine ligase (EC 6.3.2.8). Genes: murC (SAMN05216326_10480, A0A1H9ZI75)
  UDP-N-acetyl-alpha-D-muramate + L-alanine + ATP = UDP-N-acetyl-alpha-D-muramoyl-L-alanine + ADP + phosphate + H(+) [RHEA:23372]
Member: UDP-N-acetylmuramoyl-L-alanyl-D-glutamate--2,6-diaminopimelate ligase (EC 6.3.2.13). Genes: murE (SAMN05216326_10474, A0A1H9ZIE9)
  UDP-N-acetyl-alpha-D-muramoyl-L-alanyl-D-glutamate + meso-2,6-diaminopimelate + ATP = UDP-N-acetyl-alpha-D-muramoyl-L-alanyl-gamma-D-glutamyl-meso-2,6-diaminopimelate + ADP + phosphate + H(+) [RHEA:23676]
Member: peptidoglycan glycosyltransferase (EC 2.4.99.28). Genes: mrdB (SAMN05216326_101111, A0A1H9Y734), mtgA (SAMN05216326_10433, A0A1H9ZG82), ftsW (SAMN05216326_10478, A0A1H9ZKN5), SAMN05216326_10840 (A0A1I0ATW9)
  [GlcNAc-(1->4)-Mur2Ac(oyl-L-Ala-gamma-D-Glu-L-Lys-D-Ala-D-Ala)](n)-di-trans,octa-cis-undecaprenyl diphosphate + beta-D-GlcNAc-(1->4)-Mur2Ac(oyl-L-Ala-gamma-D-Glu-L-Lys-D-Ala-D-Ala)-di-trans,octa-cis-undecaprenyl diphosphate = [GlcNAc-(1->4)-Mur2Ac(oyl-L-Ala-gamma-D-Glu-L-Lys-D-Ala-D-Ala)](n+1)-di-trans,octa-cis-undecaprenyl diphosphate + di-trans,octa-cis-undecaprenyl diphosphate + H(+) [RHEA:23708]
Member: UDP-N-acetylmuramoyl-tripeptide--D-alanyl-D-alanine ligase (EC 6.3.2.10). Genes: murF (SAMN05216326_10475, A0A1H9ZKG9)
  D-alanyl-D-alanine + UDP-N-acetyl-alpha-D-muramoyl-L-alanyl-gamma-D-glutamyl-meso-2,6-diaminopimelate + ATP = UDP-N-acetyl-alpha-D-muramoyl-L-alanyl-gamma-D-glutamyl-meso-2,6-diaminopimeloyl-D-alanyl-D-alanine + ADP + phosphate + H(+) [RHEA:28374]
Member: phospho-N-acetylmuramoyl-pentapeptide-transferase (EC 2.7.8.13). Genes: mraY (SAMN05216326_10476, A0A1H9ZI96)
  UDP-N-acetyl-alpha-D-muramoyl-L-alanyl-gamma-D-glutamyl-meso-2,6-diaminopimeloyl-D-alanyl-D-alanine + di-trans,octa-cis-undecaprenyl phosphate = di-trans,octa-cis-undecaprenyl diphospho-N-acetyl-alpha-D-muramoyl-L-alanyl-D-glutamyl-meso-2,6-diaminopimeloyl-D-alanyl-D-alanine + UMP [RHEA:28386]
Member: undecaprenyldiphospho-muramoylpentapeptide beta-N-acetylglucosaminyltransferase (EC 2.4.1.227). Genes: murG (SAMN05216326_10479, A0A1H9ZIE7)
  di-trans,octa-cis-undecaprenyl diphospho-N-acetyl-alpha-D-muramoyl-L-alanyl-D-glutamyl-meso-2,6-diaminopimeloyl-D-alanyl-D-alanine + UDP-N-acetyl-alpha-D-glucosamine = di-trans,octa-cis-undecaprenyl diphospho-[N-acetyl-alpha-D-glucosaminyl-(1->4)]-N-acetyl-alpha-D-muramoyl-L-alanyl-D-glutamyl-meso-2,6-diaminopimeloyl-D-alanyl-D-alanine + UDP + H(+) [RHEA:31227]
Other members. Genes: mrdA (SAMN05216326_101112, A0A1H9Y6T4), ftsI (SAMN05216326_10473, A0A1H9ZJG4), SAMN05216326_10525 (A0A1H9ZST6), SAMN05216326_10613 (A0A1I0A477), murJ (SAMN05216326_10823, A0A1I0ARC2), SAMN05216326_11279 (A0A1I0BZ56), SAMN05216326_11744 (A0A1I0D0V4), SAMN05216326_11936 (A0A1I0DBM6), SAMN05216326_13529 (A0A1I0F9U8)
